Organism: Mangrovibacterium diazotrophicum. Proteins placed by automatic annotation (unreviewed entries).

Member: UDP-glucose--hexose-1-phosphate uridylyltransferase (EC 2.7.7.12). Genes: BC643_3648 (A0A419VZ36)
  alpha-D-galactose 1-phosphate + UDP-alpha-D-glucose = alpha-D-glucose 1-phosphate + UDP-alpha-D-galactose [RHEA:13989]
Member: UDP-glucose 4-epimerase (EC 5.1.3.2). Genes: BC643_2714 (A0A419WA68)
  UDP-alpha-D-glucose = UDP-alpha-D-galactose [RHEA:22168]

Pathway: galactose metabolism (carbohydrate metabolism) in Mangrovibacterium diazotrophicum.
